L-tryptophan biosynthesis in Jimgerdemannia flammicorona

Class: Amino-acid biosynthesis. Proteins placed by automatic annotation (unreviewed entries).

Sub-pathway: L-tryptophan from chorismate
Step 4 of 5: indole-3-glycerol-phosphate synthase (EC 4.1.1.48). Genes: BC936DRAFT_140616 (A0A433AJ66), BC936DRAFT_146645 (A0A433D774)
  1-(2-carboxyphenylamino)-1-deoxy-D-ribulose 5-phosphate + H(+) = (1S,2R)-1-C-(indol-3-yl)glycerol 3-phosphate + CO2 + H2O [RHEA:23476]
Step 4 of 5: indole-3-glycerol-phosphate synthase (EC 4.1.1.48); phosphoribosylanthranilate isomerase (EC 5.3.1.24); anthranilate synthase (EC 4.1.3.27). Genes: BC936DRAFT_139817 (A0A433B934), BC938DRAFT_482455 (A0A433QE02)
  1-(2-carboxyphenylamino)-1-deoxy-D-ribulose 5-phosphate + H(+) = (1S,2R)-1-C-(indol-3-yl)glycerol 3-phosphate + CO2 + H2O [RHEA:23476]
  N-(5-phospho-beta-D-ribosyl)anthranilate = 1-(2-carboxyphenylamino)-1-deoxy-D-ribulose 5-phosphate [RHEA:21540]
  chorismate + L-glutamine = anthranilate + pyruvate + L-glutamate + H(+) [RHEA:21732]
Step 5 of 5: tryptophan synthase (EC 4.2.1.20). Genes: BC936DRAFT_143832 (A0A432ZYF6), BC936DRAFT_143249 (A0A432ZZC4), BC938DRAFT_477056 (A0A433PCB7)
  (1S,2R)-1-C-(indol-3-yl)glycerol 3-phosphate + L-serine = D-glyceraldehyde 3-phosphate + L-tryptophan + H2O [RHEA:10532]

Not placed at a step:
Other members. Genes: BC938DRAFT_479491 (A0A433QKQ0)
